Organism: Noviherbaspirillum autotrophicum. Proteins placed by automatic annotation (unreviewed entries).

Sub-pathway: L-leucine from 3-methyl-2-oxobutanoate
Step 1 of 4: 2-isopropylmalate synthase (EC 2.3.3.13). Genes: leuA (TSA66_08895, A0A0C1YKC8), leuA (TSA66_18200, A0A0C1YNY1)
  3-methyl-2-oxobutanoate + acetyl-CoA + H2O = (2S)-2-isopropylmalate + CoA + H(+) [RHEA:21524]
Step 2 of 4: 3-isopropylmalate dehydratase (EC 4.2.1.33). Genes: leuD (TSA66_17940, A0A0C1YNU3), leuC (TSA66_17935, A0A0C2BW55)
  (2R,3S)-3-isopropylmalate = (2S)-2-isopropylmalate [RHEA:32287]
Step 3 of 4: 3-isopropylmalate dehydrogenase (EC 1.1.1.85). Genes: leuB (TSA66_17945, A0A0C1Y5H7)
  (2R,3S)-3-isopropylmalate + NAD(+) = 4-methyl-2-oxopentanoate + CO2 + NADH [RHEA:32271]
Step 4 of 4: branched-chain-amino-acid transaminase (EC 2.6.1.42). Genes: ilvE (TSA66_14440, A0A0C2BNU1)
  L-leucine + 2-oxoglutarate = 4-methyl-2-oxopentanoate + L-glutamate [RHEA:18321]
  L-valine + 2-oxoglutarate = 3-methyl-2-oxobutanoate + L-glutamate [RHEA:24813]
  L-isoleucine + 2-oxoglutarate = (S)-3-methyl-2-oxopentanoate + L-glutamate [RHEA:24801]

Pathway: L-leucine biosynthesis (amino-acid biosynthesis) in Noviherbaspirillum autotrophicum.
